Organism: Mus musculus
Source: Rat Genome Database disease ontology annotations
Evidence codes: ISO sequence orthology

Genes annotated directly (1):
- Sox6 (SRY (sex determining region Y)-box 6): ISO from OMIM; ISO from ClinVar PMID:25741868

Disease: Tolchin-Le Caignec Syndrome
A developmental disorder characterized by mildly to moderately impaired intellectual development and behavioral problems, such as autism, ADHD, labile mood, and aggressive episodes. Many patients have bony abnormalities. (OMIM)
Identifier: DOID:9005634
Synonyms: intellectual developmental disorder with behavioral abnormalities and variable bone defects; SOX6-RELATED CONDITION; TOLCAS
Parent terms: is a intellectual disability; is a syndrome
